A KEGG organism pathway
Organism: Brevibacterium koreense (Prokaryotes > Bacteria > Actinomycetota > Brevibacterium)
Projected from a reference pathway through KEGG orthologs, so not all of it need apply to this organism.

## Reaction sequence 1
1. UDP-N-acetyl-alpha-D-glucosamine <=> UDP-N-acetyl-D-mannosamine (R00420, EC 5.1.3.14). Catalysed by UDP-N-acetylglucosamine 2-epimerase (non-hydrolysing): wecB (AAFP32_01725).
2. UDP-N-acetyl-D-mannosamine => UDP-N-acetyl-D-mannosaminouronate. UDP-N-acetyl-D-mannosamine + 2 NAD+ + H2O <=> UDP-N-acetyl-D-mannosaminouronate + 2 NADH + 2 H+ (R03317, EC 1.1.1.336). Catalysed by UDP-N-acetyl-D-mannosaminuronic acid dehydrogenase: wecC (AAFP32_01720).

## Further reactions
- UDP-glucose => UDP-glucuronate. UDP-glucose + H2O + 2 NAD+ <=> UDP-glucuronate + 2 NADH + 2 H+ (R00286, EC 1.1.1.22). Catalysed by UDPglucose 6-dehydrogenase: AAFP32_09255.
- N-Acetyl-D-mannosamine 6-phosphate <=> N-Acetylneuraminate 9-phosphate. N-Acetylneuraminate 9-phosphate + Orthophosphate <=> N-Acetyl-D-mannosamine 6-phosphate + Phosphoenolpyruvate + H2O (R04435, EC 2.5.1.56). Catalysed by N-acetylneuraminate synthase: AAFP32_12755.
- N-Acetyl-D-mannosamine => N-Acetylneuraminate. N-Acetylneuraminate + Orthophosphate <=> N-Acetyl-D-mannosamine + Phosphoenolpyruvate + H2O (R01804, EC 2.5.1.56). Catalysed by N-acetylneuraminate synthase: AAFP32_12755.
- D-Mannose 1-phosphate <=> GDP-mannose. GTP + D-Mannose 1-phosphate <=> Diphosphate + GDP-mannose (R00885, EC 2.7.7.13). Catalysed by mannose-1-phosphate guanylyltransferase: AAFP32_11630.
- D-Glucose 1-phosphate <=> UDP-glucose. UTP + D-Glucose 1-phosphate <=> Diphosphate + UDP-glucose (R00289, EC 2.7.7.9). Catalysed by UTP--glucose-1-phosphate uridylyltransferase: galU (AAFP32_01715), galU (AAFP32_13550).
- N-Acetyl-alpha-D-glucosamine 1-phosphate => UDP-N-acetyl-alpha-D-glucosamine. UTP + N-Acetyl-alpha-D-glucosamine 1-phosphate <=> Diphosphate + UDP-N-acetyl-alpha-D-glucosamine (R00416, EC 2.7.7.23). Catalysed by bifunctional UDP-N-acetylglucosamine pyrophosphorylase / glucosamine-1-phosphate N-acetyltransferase: glmU (AAFP32_05190).

Name of this pathway: O-Antigen nucleotide sugar biosynthesis - Brevibacterium koreense
KEGG pathway bkr00541
Class: Metabolism > Glycan biosynthesis and metabolism

## Modules complete in this genome
- UDP-ManNAcA biosynthesis, UDP-GlcNAc => UDP-ManNAcA (M01014)
